Fatty acid activation in Candidimonas bauzanensis CGMCC 1 10190
Subsystem of EMBL GEMs Candidimonas bauzanensis CGMCC 1 10190, a genome-scale metabolic model of Candidimonas bauzanensis CGMCC 1 10190. It holds 3 reactions and 4 genes.
The model file names no subsystems; reactions are grouped by the subsystem or pathway that their identifiers have in BiGG, VMH, KEGG or MetaCyc, so a group may be only a fragment of its pathway.

1. Fatty acid  CoA ligase  hexadecanoate (FACOAL160), EC 6.2.1.3
   ATP + CoA + Hexadecanoate (n-C16:0) → AMP + Palmitoyl-CoA (n-C16:0CoA) + Diphosphate  (cytosol)
   Genes: WP_073102673.1 or WP_073106842.1 or WP_073107169.1 or WP_084135712.1

2. Fatty acid  CoA ligase  hexadecenoate (FACOAL161)
   ATP + CoA + Hexadecenoate (n-C16:1) → AMP + Hexadecenoyl-CoA (n-C16:1CoA) + Diphosphate  (cytosol)
   Genes: WP_073106842.1 or WP_073107169.1 or WP_084135712.1

3. Fatty acid  CoA ligase  octadecenoate (FACOAL181)
   ATP + CoA + Octadecenoate (n-C18:1) → AMP + Octadecenoyl-CoA (n-C18:1CoA) + Diphosphate  (cytosol)
   Genes: WP_073106842.1 or WP_073107169.1 or WP_084135712.1